Cholesterol biosynthesis in Cyanistes caeruleus

Class: Steroid biosynthesis. Proteins placed by automatic annotation (unreviewed entries).

Member: diphosphomevalonate decarboxylase (EC 4.1.1.33). Genes: MVD (A0A8C0U9U0)
  (R)-5-diphosphomevalonate + ATP = isopentenyl diphosphate + ADP + CO2 + phosphate [RHEA:23732]
Member: 7-dehydrocholesterol reductase (EC 1.3.1.21). Genes: DHCR7 (A0A8C0UHA6)
  cholesterol + NADP(+) = 7-dehydrocholesterol + NADPH + H(+) [RHEA:23984]
  7-dehydrodesmosterol + NADPH + H(+) = desmosterol + NADP(+) [RHEA:46740]
Member: Delta(14)-sterol reductase (EC 1.3.1.70). Genes: LBR (A0A8C0V0K1)
  5alpha-cholest-8,14-dien-3beta-ol + NADPH + H(+) = 5alpha-cholest-8-en-3beta-ol + NADP(+) [RHEA:46456]
  4,4-dimethyl-8,14-cholestadien-3beta-ol + NADPH + H(+) = 4,4-dimethyl-5alpha-cholest-8-en-3beta-ol + NADP(+) [RHEA:46812]
  4,4-dimethyl-5alpha-cholesta-8,24-dien-3beta-ol + NADP(+) = 4,4-dimethyl-5alpha-cholesta-8,14,24-trien-3beta-ol + NADPH + H(+) [RHEA:18561]
